# Cytoskeleton organisation > microtubular network > Kinesin microtubule-based motor protein activities > motor protein (Kinesin-13)

Organism: Setaria viridis
Source: MapMan bin assignment (PLAZA 5.0)

Genes assigned to this bin (4):
- LOC117852274 (kinesin-like protein KIN-13B)
- LOC117854664 (kinesin-like protein KIN-13A)
- LOC117858089 (kinesin-like protein KIN-13B)
- LOC117865413 (kinesin-like protein KIN-13A)

Identifier: 20.1.3.11
Parent bin: Cytoskeleton organisation > microtubular network > Kinesin microtubule-based motor protein activities
